GDP-alpha-D-mannose biosynthesis in Pseudoxanthomonas wuyuanensis

Class: Nucleotide-sugar biosynthesis. Proteins placed by automatic annotation (unreviewed entries).

Sub-pathway: GDP-alpha-D-mannose from alpha-D-mannose 1-phosphate (GTP route)
Step 1 of 1: mannose-1-phosphate guanylyltransferase (EC 2.7.7.13). Genes: SAMN06296416_110103 (A0A286DDE7)
  alpha-D-mannose 1-phosphate + GTP + H(+) = GDP-alpha-D-mannose + diphosphate [RHEA:15229]
